Organism: Schrenkiella parvula
Source: MapMan bin assignment (PLAZA 5.0)

Genes assigned to this bin (1):
- Sp5g07140

MapMan bin: Photosynthesis > photophosphorylation > photosystem II > repair and reassembly cycle > repair factor (PPL1)
Identifier: 1.1.1.4.4
Parent bin: Photosynthesis > photophosphorylation > photosystem II > repair and reassembly cycle
